Pathway: Non-homologous end-joining - Thermobacillus composti
KEGG pathway tco03450
Organism: Thermobacillus composti (Prokaryotes > Bacteria > Bacilli > Thermobacillus)
Projected from a reference pathway through KEGG orthologs, so not all of it need apply to this organism.
Class: Genetic Information Processing > Replication and repair

Nonhomologous end joining (NHEJ) eliminates DNA double-strand breaks (DSBs) by direct ligation. NHEJ involves binding of the KU heterodimer to double-stranded DNA ends, recruitment of DNA-PKcs (MRX complex in yeast), processing of ends, and recruitment of the DNA ligase IV (LIG4)-XRCC4 complex, which brings about ligation. A recent study shows that bacteria accomplish NHEJ using just two proteins (Ku and DNA ligase), whereas eukaryotes require many factors. NHEJ repairs DSBs at all stages of the cell cycle, bringing about the ligation of two DNA DSBs without the need for sequence homology, and so is error-prone.

Genes:
Theco_3017: Ku protein [K10979]
Theco_3019: ATP dependent DNA ligase-like protein,ATP dependent DNA ligase family protein [K01971; EC 6.5.1.1]
Theco_3020: DNA polymerase LigD, polymerase domain protein [K01971; EC 6.5.1.1]
